Fatty acid biosynthesis in Schumannella soli

Class: Lipid metabolism. Proteins placed by automatic annotation (unreviewed entries).

Member: beta-ketoacyl-[acyl-carrier-protein] synthase I (EC 2.3.1.41); beta-ketoacyl-[acyl-carrier-protein] synthase II (EC 2.3.1.179). Genes: FJ657_09970 (A0A506Y3F1)
  a fatty acyl-[ACP] + malonyl-[ACP] + H(+) = a 3-oxoacyl-[ACP] + holo-[ACP] + CO2 [RHEA:22836]
  (9Z)-hexadecenoyl-[ACP] + malonyl-[ACP] + H(+) = 3-oxo-(11Z)-octadecenoyl-[ACP] + holo-[ACP] + CO2 [RHEA:55040]
Other members. Genes: acpP (FJ657_09975, A0A506XTU6)
